Protein homeostasis > ubiquitin-proteasome system > ubiquitin-fold protein conjugation > Cullin-based ubiquitylation complexes > CUL3-BTB E3 ubiquitin ligase complexes > BTB/POZ substrate adaptor activities > substate adaptor (BT)
Eucalyptus grandis, MapMan bin assignment (PLAZA 5.0)

Identifier: 19.2.2.8.2.2.4
Parent bin: Protein homeostasis > ubiquitin-proteasome system > ubiquitin-fold protein conjugation > Cullin-based ubiquitylation complexes > CUL3-BTB E3 ubiquitin ligase complexes > BTB/POZ substrate adaptor activities

Genes assigned to this bin (6):
LOC104457184, Eucgr.L00046, LOC104457400, LOC104428037, LOC104426206, LOC104417293
